Protein modification > acetylation > NatA N-terminal acetylase complex > catalytic component NAA10
Petunia axillaris, MapMan bin assignment (PLAZA 5.0)

Identifier: 18.2.1.1
Parent bin: Protein modification > acetylation > NatA N-terminal acetylase complex

Genes assigned to this bin (2):
- Peaxi162Scf00071g01032
- Peaxi162Scf01270g00125
